Organism: Pedobacter kyungheensis. Proteins placed by automatic annotation (unreviewed entries).

Other members. Genes: efp (OC25_15870, A0A0C1DG09), efp (OC25_15865, A0A0C1FY81)

Pathway: polypeptide chain elongation (protein biosynthesis) in Pedobacter kyungheensis.
